A KEGG organism pathway
Organism: Arcobacter porcinus (Prokaryotes > Bacteria > Campylobacterota > Arcobacter)
Derived from the reference map by orthology, which does not show that the pathway is active here.

[Genes]
- APORC_1370: short-chain dehydrogenase/reductase [K00076; EC 1.1.1.159]

The pathway described above: Secondary bile acid biosynthesis - Arcobacter porcinus
KEGG pathway apoc00121
Class: Metabolism > Lipid metabolism
